Pathway: Autophagy - other - Myotis myotis (greater mouse-eared bat)
KEGG pathway mmyo04136
Organism: Myotis myotis (greater mouse-eared bat) (Eukaryotes > Animals > Mammals > Chiroptera)
Derived from the reference map by orthology, which does not show that the pathway is active here.
Class: Cellular Processes > Transport and catabolism

[Interactions and regulation (reference wiring, genes placed by orthology)]
* Key: -> activation, -| inhibition, => induced expression, =| repressed expression, --- binding, -+- dissociation, ..> indirect effect, -/- lost interaction, ... state change.
* RPTOR --- MTOR
* MTOR --- MLST8
* the complex of RPTOR + MTOR + MLST8 -| the complex of 118649389 [ULK2] + ATG13 + ATG101 (phosphorylation)
* the complex of RPTOR + MTOR + MLST8 -> IGBP1/118664042 [IGBP1]
* IGBP1/118664042 [IGBP1] -> PPP2CB/PPP2CA
* PPP2CB/PPP2CA -| the complex of 118649389 [ULK2] + ATG13 + ATG101 (dephosphorylation)
* 118649389 [ULK2] -> ATG13
* ATG13 --- ATG101
* PIK3C3 -> 1-Phosphatidyl-D-myo-inositol (phosphorylation)
* ATG10 -> ATG12
* ATG5 --- ATG12
* ATG16L1 --- the complex of ATG12 + ATG5
* the complex of ATG16L1 + ATG12 + ATG5 -> GABARAPL1 group (GABARAPL1, GABARAP, GABARAPL2, 118675608 [GABARAP]) (indirect effect)
* the complex of ATG16L1 + ATG12 + ATG5 -> ATG3/118677567 [ATG3]
* ATG3/118677567 [ATG3] -> GABARAPL1 group
* ATG4A group (ATG4A, ATG4D, ATG4B, ATG4C) -> GABARAPL1 group
* ATG4A group -| the complex of GABARAPL1 group + Phosphatidylethanolamine
* ATG7 -> ATG12; GABARAPL1 group

[Genes]
* PIK3C3 (118662908): phosphatidylinositol 3-kinase catalytic subunit type 3 [K00914; EC 2.7.1.137]
* PPP2CB (118650809): serine/threonine-protein phosphatase 2A catalytic subunit beta isoform isoform X1 [K04382; EC 3.1.3.16]
* PPP2CA (118658020): serine/threonine-protein phosphatase 2A catalytic subunit alpha isoform [K04382; EC 3.1.3.16]
* MTOR (118675322): serine/threonine-protein kinase mTOR isoform X1 [K07203; EC 2.7.11.1]
* RPTOR (118671632): regulatory-associated protein of mTOR isoform X1 [K07204]
* MLST8 (118656155): target of rapamycin complex subunit LST8 isoform X1 [K08266]
* 118649389: serine\/threonine-protein kinase ULK2 isoform X1 [K08269; EC 2.7.11.1]
* ATG13 (118665077): autophagy-related protein 13 isoform X1 [K08331]
* PIK3R4 (118668185): phosphoinositide 3-kinase regulatory subunit 4 isoform X1 [K08333; EC 2.7.11.1]
* BECN1 (118671466): beclin-1 isoform X1 [K08334]
* 118676302: beclin-2-like [K08334]
* 118678960: beclin-2-like [K08334]
* ATG12 (118656667): ubiquitin-like protein ATG12 isoform X1 [K08336]
* ATG7 (118668066): ubiquitin-like modifier-activating enzyme ATG7 isoform X1 [K08337]
* ATG5 (118660009): autophagy protein 5 isoform X1 [K08339]
* GABARAPL1 (118650244): gamma-aminobutyric acid receptor-associated protein-like 1 [K08341]
* GABARAP (118672048): gamma-aminobutyric acid receptor-associated protein [K08341]
* GABARAPL2 (118674257): gamma-aminobutyric acid receptor-associated protein-like 2 [K08341]
* 118675608: gamma-aminobutyric acid receptor-associated protein-like [K08341]
* ATG4A (118653868): cysteine protease ATG4A isoform X1 [K08342; EC 3.4.22.-]
* ATG4D (118659331): cysteine protease ATG4D isoform X1 [K08342; EC 3.4.22.-]
* ATG4B (118661907): cysteine protease ATG4B isoform X1 [K08342; EC 3.4.22.-]
* ATG4C (118677651): cysteine protease ATG4C [K08342; EC 3.4.22.-]
* ATG3 (118677209): ubiquitin-like-conjugating enzyme ATG3 [K08343]
* 118677567: ubiquitin-like-conjugating enzyme ATG3 [K08343]
* IGBP1 (118653760): immunoglobulin-binding protein 1 isoform X1 [K17606]
* 118664042: immunoglobulin-binding protein 1-like [K17606]
* ATG10 (118656430): ubiquitin-like-conjugating enzyme ATG10 isoform X1 [K17888]
* ATG16L1 (118661181): autophagy-related protein 16-1 isoform X1 [K17890]
* ATG2B (118660375): autophagy-related protein 2 homolog B isoform X1 [K17906]
* ATG2A (118665340): autophagy-related protein 2 homolog A isoform X1 [K17906]
* ATG9A (118661084): LOW QUALITY PROTEIN: autophagy-related protein 9A [K17907]
* ATG9B (118679430): autophagy-related protein 9B isoform X1 [K17907]
* WIPI2 (118657857): WD repeat domain phosphoinositide-interacting protein 2 isoform X1 [K17908]
* 118667386: LOW QUALITY PROTEIN: WD repeat domain phosphoinositide-interacting protein 2-like [K17908]
* WIPI1 (118671561): WD repeat domain phosphoinositide-interacting protein 1 isoform X1 [K17908]
* ATG101 (118651135): autophagy-related protein 101 isoform X1 [K19730]
